Complex: Predicted complex CENPH-CENPI-CENPN-CENPO and others
Organism: Homo sapiens
Complex Portal accession: CPX-26157

Components:
- DHRS12 (Dehydrogenase/reductase SDR family member 12, UniProt A0PJE2)
- ITGB3BP (Centromere protein R, UniProt Q13352)
- CENPQ (Centromere protein Q, UniProt Q7L2Z9)
- CENPI (Centromere protein I, UniProt Q92674)
- CENPT (Centromere protein T, UniProt Q96BT3)
- CENPN (Centromere protein N, UniProt Q96H22)
- CENPO (Centromere protein O, UniProt Q9BU64)
- CENPH (Centromere protein H, UniProt Q9H3R5)

Evidence: machine learning method evidence used in automatic assertion (ECO:0008004)